octaprenyl diphosphate biosynthesis

Organism: Cucumis melo
Source: MuskmelonCyc enzyme list, placed on PMN pathways by enzyme name (computationally predicted pathway/genome database)

Reactions in order:
1. (2E,6E)-farnesyl diphosphate + 5 3-methylbut-3-en-1-yl diphosphate => all-trans-octaprenyl diphosphate + 5 diphosphate (EC 2.5.1.90; RXN-8992)
   enzyme: all-trans-octaprenyl-diphosphate synthase, encoded by MELO3C016140.2

Genes (1): MELO3C016140.2

Identifier: PWY-5783
Pathway class: All-trans Polyprenyl Diphosphate Biosynthesis
Linked pathways: all-trans-octaprenyl diphosphate -> demethylmenaquinol-8 biosynthesis I; (2E,6E)-farnesyl diphosphate -> trans, trans-farnesyl diphosphate biosynthesis; all-trans-octaprenyl diphosphate -> demethylmenaquinol-8 biosynthesis I -> ubiquinol-8 biosynthesis (early decarboxylation)
Evidence in the reference record: experimental

Summary (from the reference record of this pathway):
In this pathway multiple units of isopentenyl diphosphate (IPP) undergo a series of polymerizations to form a polyisoprenoid chain.

The sequential addition of isoprenyl units to (2E,6E)-farnesyl diphosphate is performed by polyprenyl diphosphate synthase enzymes such as the Escherichia coli enzyme octaprenyl diphosphate synthase.

Additional isoprenoid units are added to a maximal length that is determined by the specific enzyme. Most organisms generate polyprenyl chains of predominantly one length. Once completed, the polyprenyl chain is incorporated into other molecules, such as quinones. The enzyme that attaches the polyprenyl chain to the quinone precursor molecule does not have a preference towards a particular length. Thus, the length of the polyprenyl chain in the mature quinone molecule is determined by the predominant polyprenyl diphosphate synthase enzyme of the organism.

In most organisms there is one type of a predominant quinone, with a specific polyprenyl chain length. However, most organisms also have minor amounts of quinones with a different polyprenyl chain length. Quinones containing chains of 8 prenyl units are found in all kingdoms of life. They are particularly common among the Archaea (in the form of menaquinone-8) and the Enterobacteriaceae. For a review detailing the distribution of polyprenyl chain length in different bacteria, see [PMID 7022156].

In Escherichia coli K-12 the initial addition of two isoprenyl units to form (2E,6E)-farnesyl diphosphate is catalyzed by geranyl diphosphate synthase / farnesyl diphosphate synthase, encoded by ispA. Additional isoprenoid units are added sequentially to a maximal length of 8 units by octaprenyl diphosphate synthase, encoded by ispB.
